Thiamine metabolism in Brevibacillus brevis FJAT 0809 GLX
Subsystem of AGORA2 Brevibacillus brevis FJAT 0809 GLX, a genome-scale metabolic model of Brevibacillus brevis FJAT 0809 GLX, version 2.01. It holds 16 reactions and 28 genes.

- 5-amino-1-(5-phospho-D-ribosyl)imidazole + H2O → 4-Amino-5-hydroxymethyl-2-methylpyrimidine + glycolaldehyde + 0.5 O2 + phosphate in the cytosol. 4-amino-5-hydroxymethyl-2-methylpyrimidine synthetase, encoded by MYS_RS0126655.
- 4-Amino-5-hydroxymethyl-2-methylpyrimidine + ATP → 4-Amino-2-methyl-5-phosphomethylpyrimidine + ADP + H+ in the cytosol. hydroxymethylpyrimidine kinase (ATP) (EC 2.7.1.49), encoded by MYS_RS0105895.
- 4-Amino-2-methyl-5-phosphomethylpyrimidine + ATP → 2-Methyl-4-amino-5-hydroxymethylpyrimidine diphosphate + ADP in the cytosol. phosphomethylpyrimidine kinase (EC 2.7.4.7), encoded by 1129895.3.1157_18.peg.
- 2-Methyl-4-amino-5-hydroxymethylpyrimidine diphosphate + 4-Methyl-5-(2-phosphoethyl)-thiazole + H+ → Diphosphate + Thiamin monophosphate in the cytosol. thiamine-phosphate diphosphorylase (EC 2.5.1.3), encoded by MYS_RS0128235.
- ATP + Thiamin monophosphate → ADP + Thiamine diphosphate in the cytosol. thiamine-phosphate kinase (EC 2.7.4.16), encoded by MYS_RS0112190.
- 2-Methyl-4-amino-5-hydroxymethylpyrimidine diphosphate + 4-Methyl-5-[2-(phosphonooxy)ethyl]-1,3-thiazole-2-carboxylate + 2 H+ ⇌ CO2 + Diphosphate + Thiamin monophosphate in the cytosol. Thiamine-phosphate diphosphorylase, encoded by 1129895.3.5589_5.peg or 1129895.3.5590_5.peg.
- 5-amino-1-(5-phospho-D-ribosyl)imidazole + H2O + NAD+ → 4-Amino-2-methyl-5-phosphomethylpyrimidine + 2 Formate + 3 H+ + NADH in the cytosol. 4-amino-2-methyl-5-phosphomethylpyrimidine synthetase, no gene assigned.
- 5-amino-1-(5-phospho-D-ribosyl)imidazole + S-Adenosyl-L-methionine → 4-Amino-2-methyl-5-phosphomethylpyrimidine + carbon monoxide + 5-Deoxyadenosine + Formate + 2 H+ + L-methionine in the cytosol. 4-amino-2-methyl-5-phosphomethylpyrimidine synthetase, encoded by 1129895.3.5260_16.peg.
- Glycine + O2 → Hydrogen peroxide + Iminoglycine in the cytosol. Glycine oxidase (EC 1.4.3.19), encoded by 1129895.3.226.peg.
- 1-deoxy-D-xylulose 5-phosphate + Iminoglycine + Thiocarboxy-[ThiS protein] ⇌ 2-[(2R,5Z)-2-Carboxy-4-methylthiazol-5(2H)-ylidene]ethyl phosphate + 2 H2O + H+ + [ThiS protein] in the cytosol. Thiazole synthase, encoded by 1129895.3.5712.peg.
- Glycine + H2O + O2 → glyoxylate + Hydrogen peroxide + Ammonium in the cytosol. Glycine oxidase (EC 1.4.3.19, 1.4.3.3), encoded by MYS_RS0101200 or WP_016738893.1.
- Adenylyl-[ThiS protein] + S-sulfanylcysteine-[IscS protein] + NADPH ⇌ AMP + HS-[IscS protein] + NADP+ + Thiocarboxy-[ThiS protein] in the cytosol. tRNA uracil 4-sulfurtransferase, encoded by 1129895.3.3930_21.peg.
- ATP + L-cysteine + 1-deoxy-D-xylulose 5-phosphate + L-tyrosine → 4-Hydroxy-benzyl alcohol + 4-Methyl-5-(2-phosphoethyl)-thiazole + L-alanine + AMP + CO2 + H2O + H+ + Diphosphate in the cytosol. thiazole phosphate synthesis, encoded by unknown gene and MYS_RS0128855 and unknown genes and MYS_RS0128850 and (WP_016739246.1 or MYS_RS0103195 or WP_007726378.1 or MYS_RS0103950 or WP_016739375.1 or WP_035985278.1 or MYS_RS0110660 or MYS_RS0119965).
- ATP + Thiamin → AMP + H+ + Thiamine diphosphate in the cytosol. Thiamin Pyrophosphokinase (Ec 2.7.6.2), encoded by MYS_RS0108380.
- H2O + Thiamin → 4-Amino-5-hydroxymethyl-2-methylpyrimidine + 4-Methyl-5-(2-hydroxyethyl)-thiazole + H+ in the cytosol. thiaminase (EC 3.5.99.2), encoded by MYS_RS0115705 or WP_016741388.1.
- 4-Methyl-5-(2-hydroxyethyl)-thiazole + ATP → 4-Methyl-5-(2-phosphoethyl)-thiazole + ADP + H+ in the cytosol. hydroxyethylthiazole kinase (EC 2.7.1.50), encoded by MYS_RS0100375 or WP_016738757.1.